Organism: Eutrema salsugineum
Source: PlantRegMap
Method: promoter motif matches that lie in conserved elements or pass the FunTFBS conservation filter

Targets with a functional binding site (FunTFBS) (10):
Thhalv10026631m.g, Thhalv10005629m.g, Thhalv10006612m.g, Thhalv10024961m.g, Thhalv10018399m.g, Thhalv10013002m.g, Thhalv10013053m.g, Thhalv10007491m.g, Thhalv10028177m.g, Thhalv10001622m.g

Targets with a motif in a conserved element (57):
Thhalv10000045m.g, Thhalv10000060m.g, Thhalv10000545m.g, Thhalv10001809m.g, Thhalv10001937m.g, Thhalv10002747m.g, Thhalv10002800m.g, Thhalv10003096m.g, Thhalv10003739m.g, Thhalv10004664m.g, Thhalv10005191m.g, Thhalv10005259m.g, Thhalv10005715m.g, Thhalv10006105m.g, Thhalv10006207m.g, Thhalv10006840m.g, Thhalv10006846m.g, Thhalv10007807m.g, Thhalv10008122m.g, Thhalv10008269m.g, Thhalv10008458m.g, Thhalv10009594m.g, Thhalv10010119m.g, Thhalv10010392m.g, Thhalv10010585m.g,
Thhalv10010658m.g, Thhalv10011253m.g, Thhalv10013350m.g, Thhalv10014468m.g, Thhalv10014846m.g, Thhalv10015267m.g, Thhalv10015597m.g, Thhalv10015810m.g, Thhalv10016066m.g, Thhalv10017002m.g, Thhalv10017474m.g, Thhalv10018100m.g, Thhalv10018478m.g, Thhalv10018743m.g, Thhalv10018788m.g, Thhalv10018896m.g, Thhalv10018944m.g, Thhalv10020211m.g, Thhalv10021799m.g, Thhalv10021922m.g, Thhalv10023280m.g, Thhalv10023638m.g, Thhalv10024107m.g, Thhalv10024182m.g, Thhalv10024402m.g,
Thhalv10024674m.g, Thhalv10025856m.g, Thhalv10025912m.g, Thhalv10027646m.g, Thhalv10028387m.g, Thhalv10028436m.g, Thhalv10029196m.g

Regulon: Thhalv10002011m.g targets
